Organism: Corallococcus exercitus. Proteins placed by automatic annotation (unreviewed entries).

Sub-pathway: (S)-3-hydroxy-3-methylglutaryl-CoA from (R)-mevalonate
Step 1 of 1: hydroxymethylglutaryl-CoA reductase (EC 1.1.1.88). Genes: HMI49_27860 (A0A7Y4KNG2)
  (R)-mevalonate + 2 NAD(+) + CoA = (3S)-3-hydroxy-3-methylglutaryl-CoA + 2 NADH + 2 H(+) [RHEA:14833]

Pathway: (R)-mevalonate degradation (metabolic intermediate metabolism) in Corallococcus exercitus.
